AGORA2 Lactobacillus plantarum ZJ316: Glycerophospholipid metabolism (part 2 of 2)
Organism: Lactobacillus plantarum ZJ316
177 reactions and 74 genes.
Reactions are grouped by the subsystem they have in other AGORA2 strains.

90. isopentadecanoyl-glycerol-3-phosphate O-acyltransferase (G3PATI15), EC 2.3.1.15
   Glycerol 3-phosphate + H+ + fa3coa,Iso-C15:0 CoA Isopentadecanoyl-CoA -> 1-isopentadecanoyl-sn-glycerol 3-phosphate (13-methyl-tetradecanoyl, iso-C15) + CoA  (cytoplasm)
   Genes: WP_024272607.1 or (ZJ316_RS07830 and ZJ316_RS08750)

91. isopentadecanoyl-1-acylglycerol-3-phosphate O-acyltransferase (ACOAAGPATI15), EC 2.3.1.51
   1-isopentadecanoyl-sn-glycerol 3-phosphate (13-methyl-tetradecanoyl, iso-C15) + fa3coa,Iso-C15:0 CoA Isopentadecanoyl-CoA -> CoA + H+ + 1,2-diisopentadecanoyl-sn-glycerol 3-phosphate (13-methyl-tetradecanoyl, iso-C15)  (cytoplasm)
   Genes: C7M33_RS14935 [WP_003645630.1] or ZJ316_RS09640

92. isopentadecanoyl-phosphatidate cytidylyltransferase (DASYNI15), EC 2.7.7.41
   CTP + H+ + 1,2-diisopentadecanoyl-sn-glycerol 3-phosphate (13-methyl-tetradecanoyl, iso-C15) -> CDP-1,2-diisopentadecanoylglycerol (13-methyl-tetradecanoyl, iso-C15) + Diphosphate  (cytoplasm)
   Genes: C7M33_RS14885 [WP_003640734.1] or ZJ316_RS09590

93. isopentadecanoyl-CDPdiacylglycerolsn-glycerol-3-phosphate 3-phosphatidyltransferase (PGSAI15), EC 2.7.8.5
   CDP-1,2-diisopentadecanoylglycerol (13-methyl-tetradecanoyl, iso-C15) + Glycerol 3-phosphate -> CMP + H+ + Phosphatidylglycerophosphate (13-methyltetradecanoyl, iso-C15)  (cytoplasm)
   Genes: pgsA [WP_003641502.1] or ZJ316_RS11025

94. isopentadecanoyl-Phosphatidylglycerophosphate phosphohydrolase (PGPPI15), EC 3.1.3.27
   H2O + Phosphatidylglycerophosphate (13-methyltetradecanoyl, iso-C15) -> Phosphatidylglycerol (13-methyltetradecanoyl, iso-C15) + phosphate  (cytoplasm)
   Genes: WP_003645558.1

95. isohexadecanoyl-glycerol-3-phosphate O-acyltransferase (G3PATI16), EC 2.3.1.15
   Glycerol 3-phosphate + H+ + fa6coa,Iso-C16:0 CoA Isohexadecanoyl-CoA -> 1-isohexadecanoyl-sn-glycerol 3-phosphate (14-methyl-pentadecanoyl, iso-C16) + CoA  (cytoplasm)
   Genes: WP_024272607.1 or (ZJ316_RS08750 and ZJ316_RS07830)

96. isohexadecanoyl-1-acylglycerol-3-phosphate O-acyltransferase (ACOAAGPATI16), EC 2.3.1.51
   1-isohexadecanoyl-sn-glycerol 3-phosphate (14-methyl-pentadecanoyl, iso-C16) + fa6coa,Iso-C16:0 CoA Isohexadecanoyl-CoA -> CoA + H+ + 1,2-diisohexadecanoyl-sn-glycerol 3-phosphate (14-methyl-pentadecanoyl, iso-C16)  (cytoplasm)
   Genes: C7M33_RS14935 [WP_003645630.1] or ZJ316_RS09640

97. isohexadecanoyl-phosphatidate cytidylyltransferase (DASYNI16), EC 2.7.7.41
   CTP + H+ + 1,2-diisohexadecanoyl-sn-glycerol 3-phosphate (14-methyl-pentadecanoyl, iso-C16) -> CDP-1,2-diisohexadecanoylglycerol (14-methyl-pentadecanoyl, iso-C16) + Diphosphate  (cytoplasm)
   Genes: C7M33_RS14885 [WP_003640734.1] or ZJ316_RS09590

98. isohexadecanoyl-CDPdiacylglycerolsn-glycerol-3-phosphate 3-phosphatidyltransferase (PGSAI16), EC 2.7.8.5
   CDP-1,2-diisohexadecanoylglycerol (14-methyl-pentadecanoyl, iso-C16) + Glycerol 3-phosphate -> CMP + H+ + Phosphatidylglycerophosphate (14-methylpentadecanoyl, iso-C16)  (cytoplasm)
   Genes: ZJ316_RS11025 or pgsA [WP_003641502.1]

99. isohexadecanoyl-Phosphatidylglycerophosphate phosphohydrolase (PGPPI16), EC 3.1.3.27
   H2O + Phosphatidylglycerophosphate (14-methylpentadecanoyl, iso-C16) -> Phosphatidylglycerol (14-methylpentadecanoyl, iso-C16) + phosphate  (cytoplasm)
   Genes: WP_003645558.1

100. isoheptadecanoyl-glycerol-3-phosphate O-acyltransferase (G3PATI17), EC 2.3.1.15
   Glycerol 3-phosphate + fa11coa, Iso-C17:0 CoA Isoheptadecanoyl-CoA -> 1-isoheptadecanoyl-sn-glycerol 3-phosphate (15-methyl-hexadecanoyl, iso-C17) + CoA  (cytoplasm)
   Genes: WP_024272607.1 or (ZJ316_RS07830 and ZJ316_RS08750)

101. isoheptadecanoyl-1-acylglycerol-3-phosphate O-acyltransferase (ACOAAGPATI17), EC 2.3.1.51
   1-isoheptadecanoyl-sn-glycerol 3-phosphate (15-methyl-hexadecanoyl, iso-C17) + fa11coa, Iso-C17:0 CoA Isoheptadecanoyl-CoA -> CoA + 1,2-diisoheptadecanoyl-sn-glycerol 3-phosphate (15-methyl-hexadecanoyl, iso-C17)  (cytoplasm)
   Genes: ZJ316_RS09640 or C7M33_RS14935 [WP_003645630.1]

102. isoheptadecanoyl-phosphatidate cytidylyltransferase (DASYNI17), EC 2.7.7.41
   CTP + H+ + 1,2-diisoheptadecanoyl-sn-glycerol 3-phosphate (15-methyl-hexadecanoyl, iso-C17) -> CDP-1,2-diisoheptadecanoylglycerol (15-methyl-hexadecanoyl, iso-C17) + Diphosphate  (cytoplasm)
   Genes: C7M33_RS14885 [WP_003640734.1] or ZJ316_RS09590

103. isoheptadecanoyl-CDPdiacylglycerolsn-glycerol-3-phosphate 3-phosphatidyltransferase (PGSAI17), EC 2.7.8.5
   CDP-1,2-diisoheptadecanoylglycerol (15-methyl-hexadecanoyl, iso-C17) + Glycerol 3-phosphate -> CMP + H+ + Phosphatidylglycerophosphate (15-methyl-hexadecanoyl, iso-C17)  (cytoplasm)
   Genes: ZJ316_RS11025 or pgsA [WP_003641502.1]

104. isoheptadecanoyl-Phosphatidylglycerophosphate phosphohydrolase (PGPPI17), EC 3.1.3.27
   H2O + Phosphatidylglycerophosphate (15-methyl-hexadecanoyl, iso-C17) -> Phosphatidylglycerol (15-methyl-hexadecanoyl, iso-C17) + phosphate  (cytoplasm)
   Genes: WP_003645558.1

105. isoheptadecanoyl-CDPdiacylglycerol-serine O-phosphatidyltransferase (PSSAI17), EC 2.7.8.8
   CDP-1,2-diisoheptadecanoylglycerol (15-methyl-hexadecanoyl, iso-C17) + L-serine -> CMP + H+ + Phosphatidylserine (15-methyl-hexadecanoyl, iso-C17)  (cytoplasm)

106. isoheptadecanoyl-phosphatidylserine decarboxylase (PSDI17), EC 4.1.1.65
   H+ + Phosphatidylserine (15-methyl-hexadecanoyl, iso-C17) -> CO2 + Phosphatidylethanolamine (15-methyl-hexadecanoyl, iso-C17)  (cytoplasm)

107. glycerol-3-phosphate cytidylyltransferase (G3PCT), EC 2.7.7.39
   CTP + Glycerol 3-phosphate + H+ -> CDPglycerol + Diphosphate  (cytoplasm)
   Genes: tagD [WP_003643222.1] or ZJ316_RS15250 or WP_020923888.1 or ZJ316_RS06105 or ZJ316_RS05825 or WP_015380060.1 or ZJ316_RS02225 or tagD [WP_003646390.1]

108. Glycerol-3-Phosphate Dehydrogenase (NAD) (G3PD1), EC 1.1.1.94
   Glycerol 3-phosphate + NAD+ <-> Dihydroxyacetone phosphate + H+ + NADH  (cytoplasm)
   Genes: ZJ316_RS03940 or ZJ316_RS03940

109. Alkaline Phosphatase (ALKP), EC 3.1.3.1
   Dihydroxyacetone phosphate + H2O -> glycerone + phosphate  (cytoplasm)
   Genes: WP_003641685.1

110. Acyl-CoA:glycerone-phosphate O-acyltransferase (GPOAT)
   Acyl coenzyme A + Dihydroxyacetone phosphate <-> 1-acylglycerone 3-phosphate(2-) + CoA + H+  (cytoplasm)
   Genes: WP_015380668.1 or ZJ316_RS11885

111. glycerol-3-phosphate dehydrogenase (NADP) (G3PD2), EC 1.1.1.94
   Glycerol 3-phosphate + NADP+ -> Dihydroxyacetone phosphate + H+ + NADPH  (cytoplasm)
   Genes: ZJ316_RS03940 or ZJ316_RS03940

112. glycerol 3 phosphate oxidase (G3PO), EC 1.1.3.21
   Glycerol 3-phosphate + O2 -> Dihydroxyacetone phosphate + Hydrogen peroxide  (cytoplasm)
   Genes: ZJ316_RS02700 or WP_003643774.1

113. Glycerophosphodiester glycerophosphohydrolase (GPDGPH)
   Glycerophosphodiester + H2O <-> Glycerol 3-phosphate + H+ + alcohol  (cytoplasm)
   Genes: WP_027822660.1

114. N-Acyl-L-amino-acid amidohydrolase (ALAAH)
   N-Acyl-L-amino acid + H2O <-> R total + H+ + L-2-Amino acid  (cytoplasm)
   Genes: WP_015380406.1 or C7M33_RS03100 [WP_003644828.1]

115. apolipoprotein N acyl transferase (APAT), EC 2.3.1.-
   Acetyl-CoA + H2O + 2,3,4,5-Tetrahydrodipicolinate <-> N Acetyl L 2 amino 6 oxopimelate + CoA  (cytoplasm)
   Genes: 1284663.3.1281.peg or 1284663.3.2546.peg

116. CTP:D-fructose-6-phosphate 1-phosphotransferase (CTPF6PT)
   CTP + D-Fructose 6-phosphate <-> CDP + D-Fructose 1,6-bisphosphate + H+  (cytoplasm)
   Genes: ZJ316_RS06515 or ZJ316_RS05060

117. diacylglycerol kinase (n-C12:0) (DAGK120), EC 2.7.1.107
   1,2-Diacyl-sn-glycerol (didodecanoyl, n-C12:0) + ATP -> ADP + H+ + 1,2-didodecanoyl-sn-glycerol 3-phosphate  (cytoplasm)
   Genes: WP_015380038.1 or WP_003645924.1 or WP_016511608.1 or ZJ316_RS09310

118. diacylglycerol kinase (n-C14:0) (DAGK140), EC 2.7.1.107
   1,2-Diacyl-sn-glycerol (ditetradecanoyl, n-C14:0) + ATP -> ADP + H+ + 1,2-ditetradecanoyl-sn-glycerol 3-phosphate  (cytoplasm)
   Genes: WP_016511608.1 or WP_003645924.1 or WP_015380038.1 or ZJ316_RS09310

119. diacylglycerol kinase (n-C14:1) (DAGK141), EC 2.7.1.107
   1,2-Diacyl-sn-glycerol (ditetradec-7-enoyl, n-C14:1) + ATP -> ADP + H+ + 1,2-ditetradec-7-enoyl-sn-glycerol 3-phosphate  (cytoplasm)
   Genes: WP_003645924.1 or WP_015380038.1 or WP_016511608.1 or ZJ316_RS09310

120. diacylglycerol kinase (n-C16:0) (DAGK160), EC 2.7.1.107
   1,2-Diacyl-sn-glycerol (dihexadecanoyl, n-C16:0) + ATP -> ADP + H+ + 1,2-dihexadecanoyl-sn-glycerol 3-phosphate  (cytoplasm)
   Genes: WP_016511608.1 or WP_015380038.1 or WP_003645924.1 or ZJ316_RS09310

121. diacylglycerol kinase (n-C16:1) (DAGK161), EC 2.7.1.107
   1,2-Diacyl-sn-glycerol (dihexadec-9-enoyl, n-C16:1) + ATP -> ADP + H+ + 1,2-dihexadec-9-enoyl-sn-glycerol 3-phosphate  (cytoplasm)
   Genes: WP_016511608.1 or WP_015380038.1 or WP_003645924.1 or ZJ316_RS09310

122. diacylglycerol kinase (n-C18:0) (DAGK180), EC 2.7.1.107
   1,2-Diacyl-sn-glycerol (dioctadecanoyl, n-C18:0) + ATP -> ADP + H+ + 1,2-dioctadecanoyl-sn-glycerol 3-phosphate  (cytoplasm)
   Genes: ZJ316_RS09310 or WP_016511608.1 or WP_003645924.1 or WP_015380038.1

123. diacylglycerol kinase (n-C18:1) (DAGK181), EC 2.7.1.107
   1,2-Diacyl-sn-glycerol (dioctadec-11-enoyl, n-C18:1) + ATP -> ADP + H+ + 1,2-dioctadec-11-enoyl-sn-glycerol 3-phosphate  (cytoplasm)
   Genes: ZJ316_RS09310 or WP_003645924.1 or WP_015380038.1 or WP_016511608.1

124. Ethanolamine-Phosphate Cytidylyltransferase (EPCTX), EC 2.7.7.14
   (2-Aminoethyl)phosphonate + CTP + H+ -> CMP-2-aminoethylphosphonate + Diphosphate  (cytoplasm)
   Genes: ZJ316_RS07415

125. Glycerol 1,2-cyclic phosphate 2-glycerophosphohydrolase (GCPGPH)
   Glycerol 1,2-cyclic phosphate + H2O <-> DL-Glyceryl 1-phosphate  (cytoplasm)
   Genes: WP_027822660.1

126. Glycerophosphodiester Phosphodiesterase (Glycerophosphocholine) (GPDDA1), EC 3.1.4.2, 3.1.4.46
   sn-Glycero-3-phosphocholine + H2O -> Choline + Glycerol 3-phosphate + H+  (cytoplasm)
   Genes: ZJ316_RS06510 or C7M33_RS12980 [WP_003640330.1] or ZJ316_RS12050 or ZJ316_RS11195 or ZJ316_RS07605 or C7M33_RS02010 [WP_003642695.1] or WP_011101356.1 or WP_027822660.1

127. Choline dehydrogenase (NADP) (CHOLDH)
   Choline + NADP+ <-> betaine aldehyde + H+ + NADPH  (cytoplasm)
   Genes: WP_033099008.1 or WP_043992560.1 or ZJ316_RS13190 or WP_015380280.1 or WP_015380243.1 or C7M33_RS13340 [WP_015380297.1] or ZJ316_RS13975 or ZJ316_RS00990 or ZJ316_RS02505 or C7M33_RS01395 [WP_003641457.1] or C7M33_RS09815 [WP_003641111.1]

128. Choline Kinase (CHOLK), EC 2.7.1.32
   ATP + Choline -> ADP + choline phosphate(1-) + H+  (cytoplasm)
   Genes: WP_015380329.1 or ZJ316_RS08315

129. anteisoheptadecanoyl-Diacylglycerol kinase (IAHDGK), EC 2.7.1.107
   1,2-Dianteisoheptadecanoyl-sn-glycerol + ATP -> ADP + H+ + 1,2-dianteisoheptadecanoyl-sn-glycerol 3-phosphate (14-methyl-hexadecanoyl, anteiso-C17)  (cytoplasm)
   Genes: ZJ316_RS09310 or WP_015380038.1 or WP_003645924.1 or WP_016511608.1

130. anteisopentadecanoyl-Diacylglycerol kinase (IAPDGK), EC 2.7.1.107
   1,2-Dianteisopentadecanoyl-sn-glycerol + ATP -> ADP + H+ + 1,2-dianteisopentadecanoyl-sn-glycerol 3-phosphate (12-methyl-tetradecanoyl, anteiso-C15)  (cytoplasm)
   Genes: WP_003645924.1 or WP_015380038.1 or WP_016511608.1 or ZJ316_RS09310

131. isoheptadecanoyl-Diacylglycerol kinase (IHDGK), EC 2.7.1.107
   1,2-Diisoheptadecanoyl-sn-glycerol + ATP -> ADP + H+ + 1,2-diisoheptadecanoyl-sn-glycerol 3-phosphate (15-methyl-hexadecanoyl, iso-C17)  (cytoplasm)
   Genes: WP_003645924.1 or WP_015380038.1 or WP_016511608.1 or ZJ316_RS09310

132. isohexadecanoyl-Diacylglycerol kinase (IHXDGK), EC 2.7.1.107
   1,2-Diisohexadecanoyl-sn-glycerol + ATP -> ADP + H+ + 1,2-diisohexadecanoyl-sn-glycerol 3-phosphate (14-methyl-pentadecanoyl, iso-C16)  (cytoplasm)
   Genes: WP_016511608.1 or WP_015380038.1 or WP_003645924.1 or ZJ316_RS09310

133. isopentadecanoyl-Diacylglycerol kinase (IPDGK), EC 2.7.1.107
   1,2-Diisopentadecanoyl-sn-glycerol + ATP -> ADP + H+ + 1,2-diisopentadecanoyl-sn-glycerol 3-phosphate (13-methyl-tetradecanoyl, iso-C15)  (cytoplasm)
   Genes: WP_003645924.1 or WP_015380038.1 or WP_016511608.1 or ZJ316_RS09310

134. isotetradecanoyl-Diacylglycerol kinase (ITDGK), EC 2.7.1.107
   1,2-Diisotetradecanoyl-sn-glycerol + ATP -> ADP + H+ + 1,2-diisotetradecanoyl-sn-glycerol 3-phosphate (12-methyl-tridecanoyl, iso-C14)  (cytoplasm)
   Genes: WP_016511608.1 or WP_003645924.1 or WP_015380038.1 or ZJ316_RS09310

135. Lysolecithin 2,3-acylmutase (LPCHOL23AM)
   2-Acyl-Sn-Glycero-3-Phosphocholine <-> lysophosphatidylcholine  (cytoplasm)
   Genes: glmM [WP_003643988.1] or ZJ316_RS04220

136. Lysophospholipase L1 (2-acylglycerophosphoethanolamine, n-C12:0) (LPLIPAL1E120), EC 3.1.1.5
   1-Acyl-sn-glycero-3-phosphoethanolamine (n-C12:0) + H2O -> laurate + sn-Glycero-3-phosphoethanolamine + H+  (cytoplasm)
   Genes: ZJ316_RS13475

137. Glycerophosphodiester phosphodiesterase (Glycerophosphoethanolamine) (GPDDA2), EC 3.1.4.46
   sn-Glycero-3-phosphoethanolamine + H2O -> Ethanolamine + Glycerol 3-phosphate + H+  (cytoplasm)
   Genes: WP_011101356.1 or C7M33_RS02010 [WP_003642695.1] or C7M33_RS12980 [WP_003640330.1] or ZJ316_RS06510 or ZJ316_RS12050 or ZJ316_RS07605 or ZJ316_RS11195 or WP_027822660.1

138. Lysophospholipase L1 (2-acylglycerophosphoethanolamine, n-C14:0) (LPLIPAL1E140), EC 3.1.1.5
   1-Acyl-sn-glycero-3-phosphoethanolamine (n-C14:0) + H2O -> sn-Glycero-3-phosphoethanolamine + H+ + tetradecanoate (n-C14:0)  (cytoplasm)
   Genes: ZJ316_RS13475

139. Lysophospholipase L1 (2-acylglycerophosphoethanolamine, n-C14:1) (LPLIPAL1E141), EC 3.1.1.5
   1-Acyl-sn-glycero-3-phosphoethanolamine (n-C14:1) + H2O -> sn-Glycero-3-phosphoethanolamine + H+ + tetradecenoate (n-C14:1)  (cytoplasm)
   Genes: ZJ316_RS13475

140. Lysophospholipase L1 (2-acylglycerophosphoethanolamine, n-C16:0) (LPLIPAL1E160), EC 3.1.1.5
   1-Acyl-sn-glycero-3-phosphoethanolamine (n-C16:0) + H2O -> sn-Glycero-3-phosphoethanolamine + H+ + Hexadecanoate (n-C16:0)  (cytoplasm)
   Genes: ZJ316_RS13475

141. Lysophospholipase L1 (2-acylglycerophosphoethanolamine, n-C16:1) (LPLIPAL1E161), EC 3.1.1.5
   1-Acyl-sn-glycero-3-phosphoethanolamine (n-C16:1) + H2O -> sn-Glycero-3-phosphoethanolamine + H+ + Hexadecenoate (n-C16:1)  (cytoplasm)
   Genes: ZJ316_RS13475

142. Lysophospholipase L1 (2-acylglycerophosphoethanolamine, n-C18:0) (LPLIPAL1E180), EC 3.1.1.5
   1-Acyl-sn-glycero-3-phosphoethanolamine (n-C18:0) + H2O -> sn-Glycero-3-phosphoethanolamine + H+ + octadecanoate (n-C18:0)  (cytoplasm)
   Genes: ZJ316_RS13475

143. Lysophospholipase L1 (2-acylglycerophosphoethanolamine, n-C18:1) (LPLIPAL1E181), EC 3.1.1.5
   1-Acyl-sn-glycero-3-phosphoethanolamine (n-C18:1) + H2O -> sn-Glycero-3-phosphoethanolamine + H+ + octadecenoate (n-C18:1)  (cytoplasm)
   Genes: ZJ316_RS13475

144. Lysophospholipase L1 (2-acylglycerophosphoglycerol, n-C12:0) (LPLIPAL1G120), EC 3.1.1.5
   1-Acyl-sn-glycero-3-phosphoglycerol (n-C12:0) + H2O -> laurate + Glycerophosphoglycerol + H+  (cytoplasm)
   Genes: ZJ316_RS13475

145. Glycerophosphodiester phosphodiesterase (Glycerophosphoglycerol) (GPDDA4), EC 3.1.4.46
   Glycerophosphoglycerol + H2O -> Glycerol 3-phosphate + Glycerol + H+  (cytoplasm)
   Genes: WP_011101356.1 or C7M33_RS02010 [WP_003642695.1] or ZJ316_RS12050 or ZJ316_RS11195 or ZJ316_RS07605 or C7M33_RS12980 [WP_003640330.1] or ZJ316_RS06510

146. Lysophospholipase L1 (2-acylglycerophosphoglycerol, n-C14:0) (LPLIPAL1G140), EC 3.1.1.5
   1-Acyl-sn-glycero-3-phosphoglycerol (n-C14:0) + H2O -> Glycerophosphoglycerol + H+ + tetradecanoate (n-C14:0)  (cytoplasm)
   Genes: ZJ316_RS13475

147. Lysophospholipase L1 (2-acylglycerophosphoglycerol, n-C14:1) (LPLIPAL1G141), EC 3.1.1.5
   1-Acyl-sn-glycero-3-phosphoglycerol (n-C14:1) + H2O -> Glycerophosphoglycerol + H+ + tetradecenoate (n-C14:1)  (cytoplasm)
   Genes: ZJ316_RS13475

148. Lysophospholipase L1 (2-acylglycerophosphoglycerol, n-C16:0) (LPLIPAL1G160), EC 3.1.1.5
   1-Acyl-sn-glycero-3-phosphoglycerol (n-C16:0) + H2O -> Glycerophosphoglycerol + H+ + Hexadecanoate (n-C16:0)  (cytoplasm)
   Genes: ZJ316_RS13475

149. Lysophospholipase L1 (2-acylglycerophosphoglycerol, n-C16:1) (LPLIPAL1G161), EC 3.1.1.5
   1-Acyl-sn-glycero-3-phosphoglycerol (n-C16:1) + H2O -> Glycerophosphoglycerol + H+ + Hexadecenoate (n-C16:1)  (cytoplasm)
   Genes: ZJ316_RS13475

150. Lysophospholipase L1 (2-acylglycerophosphoglycerol, n-C18:0) (LPLIPAL1G180), EC 3.1.1.5
   1-Acyl-sn-glycero-3-phosphoglycerol (n-C18:0) + H2O -> Glycerophosphoglycerol + H+ + octadecanoate (n-C18:0)  (cytoplasm)
   Genes: ZJ316_RS13475

151. Lysophospholipase L1 (2-acylglycerophosphoglycerol, n-C18:1) (LPLIPAL1G181), EC 3.1.1.5
   1-Acyl-sn-glycero-3-phosphoglycerol (n-C18:1) + H2O -> Glycerophosphoglycerol + H+ + octadecenoate (n-C18:1)  (cytoplasm)
   Genes: ZJ316_RS13475

152. Lysophospholipase L2 (2-acylglycerophosphotidate, n-C12:0) (LPLIPAL2A120), EC 3.1.1.5
   2-dodecanoyl-sn-glycerol 3-phosphate + H2O -> laurate + Glycerol 3-phosphate + 2 H+  (cytoplasm)
   Genes: ZJ316_RS13475

153. Lysophospholipase L2 (2-acylglycerophosphotidate, n-C14:0) (LPLIPAL2A140), EC 3.1.1.5
   2-tetradecanoyl-sn-glycerol 3-phosphate + H2O -> Glycerol 3-phosphate + 2 H+ + tetradecanoate (n-C14:0)  (cytoplasm)
   Genes: ZJ316_RS13475

154. Lysophospholipase L2 (2-acylglycerophosphotidate, n-C14:1) (LPLIPAL2A141), EC 3.1.1.5
   2-tetradec-7-enoyl-sn-glycerol 3-phosphate + H2O -> Glycerol 3-phosphate + 2 H+ + tetradecenoate (n-C14:1)  (cytoplasm)
   Genes: ZJ316_RS13475

155. Lysophospholipase L2 (2-acylglycerophosphotidate, n-C16:0) (LPLIPAL2A160), EC 3.1.1.5
   2-hexadecanoyl-sn-glycerol 3-phosphate + H2O -> Glycerol 3-phosphate + 2 H+ + Hexadecanoate (n-C16:0)  (cytoplasm)
   Genes: ZJ316_RS13475

156. Lysophospholipase L2 (2-acylglycerophosphotidate, n-C16:1) (LPLIPAL2A161), EC 3.1.1.5
   2-hexadec-9-enoyl-sn-glycerol 3-phosphate + H2O -> Glycerol 3-phosphate + 2 H+ + Hexadecenoate (n-C16:1)  (cytoplasm)
   Genes: ZJ316_RS13475

157. Lysophospholipase L2 (2-acylglycerophosphotidate, n-C18:0) (LPLIPAL2A180), EC 3.1.1.5
   2-octadecanoyl-sn-glycerol 3-phosphate + H2O -> Glycerol 3-phosphate + 2 H+ + octadecanoate (n-C18:0)  (cytoplasm)
   Genes: ZJ316_RS13475

158. Lysophospholipase L2 (2-acylglycerophosphotidate, n-C18:1) (LPLIPAL2A181), EC 3.1.1.5
   2-octadec-11-enoyl-sn-glycerol 3-phosphate + H2O -> Glycerol 3-phosphate + 2 H+ + octadecenoate (n-C18:1)  (cytoplasm)
   Genes: ZJ316_RS13475

159. Lysophospholipase L2 (2-acylglycerophosphoethanolamine, n-C12:0) (LPLIPAL2E120), EC 3.1.1.5
   2-Acyl-sn-glycero-3-phosphoethanolamine (n-C12:0) + H2O -> laurate + sn-Glycero-3-phosphoethanolamine + H+  (cytoplasm)
   Genes: ZJ316_RS13475

160. Lysophospholipase L2 (2-acylglycerophosphoethanolamine, n-C14:0) (LPLIPAL2E140), EC 3.1.1.5
   2-Acyl-sn-glycero-3-phosphoethanolamine (n-C14:0) + H2O -> sn-Glycero-3-phosphoethanolamine + H+ + tetradecanoate (n-C14:0)  (cytoplasm)
   Genes: ZJ316_RS13475

161. Lysophospholipase L2 (2-acylglycerophosphoethanolamine, n-C14:1) (LPLIPAL2E141), EC 3.1.1.5
   2-Acyl-sn-glycero-3-phosphoethanolamine (n-C14:1) + H2O -> sn-Glycero-3-phosphoethanolamine + H+ + tetradecenoate (n-C14:1)  (cytoplasm)
   Genes: ZJ316_RS13475

162. Lysophospholipase L2 (2-acylglycerophosphoethanolamine, n-C16:0) (LPLIPAL2E160), EC 3.1.1.5
   2-Acyl-sn-glycero-3-phosphoethanolamine (n-C16:0) + H2O -> sn-Glycero-3-phosphoethanolamine + H+ + Hexadecanoate (n-C16:0)  (cytoplasm)
   Genes: ZJ316_RS13475

163. Lysophospholipase L2 (2-acylglycerophosphoethanolamine, n-C16:1) (LPLIPAL2E161), EC 3.1.1.5
   2-Acyl-sn-glycero-3-phosphoethanolamine (n-C16:1) + H2O -> sn-Glycero-3-phosphoethanolamine + H+ + Hexadecenoate (n-C16:1)  (cytoplasm)
   Genes: ZJ316_RS13475

164. Lysophospholipase L2 (2-acylglycerophosphoethanolamine, n-C18:0) (LPLIPAL2E180), EC 3.1.1.5
   2-Acyl-sn-glycero-3-phosphoethanolamine (n-C18:0) + H2O -> sn-Glycero-3-phosphoethanolamine + H+ + octadecanoate (n-C18:0)  (cytoplasm)
   Genes: ZJ316_RS13475

165. Lysophospholipase L2 (2-acylglycerophosphoethanolamine, n-C18:1) (LPLIPAL2E181), EC 3.1.1.5
   2-Acyl-sn-glycero-3-phosphoethanolamine (n-C18:1) + H2O -> sn-Glycero-3-phosphoethanolamine + H+ + octadecenoate (n-C18:1)  (cytoplasm)
   Genes: ZJ316_RS13475

166. Lysophospholipase L2 (2-acylglycerophosphoglycerol, n-C12:0) (LPLIPAL2G120), EC 3.1.1.5
   2-Acyl-sn-glycero-3-phosphoglycerol (n-C12:0) + H2O -> laurate + Glycerophosphoglycerol + H+  (cytoplasm)
   Genes: ZJ316_RS13475

167. Lysophospholipase L2 (2-acylglycerophosphoglycerol, n-C14:0) (LPLIPAL2G140), EC 3.1.1.5
   2-Acyl-sn-glycero-3-phosphoglycerol (n-C14:0) + H2O -> Glycerophosphoglycerol + H+ + tetradecanoate (n-C14:0)  (cytoplasm)
   Genes: ZJ316_RS13475

168. Lysophospholipase L2 (2-acylglycerophosphoglycerol, n-C14:1) (LPLIPAL2G141), EC 3.1.1.5
   2-Acyl-sn-glycero-3-phosphoglycerol (n-C14:1) + H2O -> Glycerophosphoglycerol + H+ + tetradecenoate (n-C14:1)  (cytoplasm)
   Genes: ZJ316_RS13475

169. Lysophospholipase L2 (2-acylglycerophosphoglycerol, n-C16:0) (LPLIPAL2G160), EC 3.1.1.5
   2-Acyl-sn-glycero-3-phosphoglycerol (n-C16:0) + H2O -> Glycerophosphoglycerol + H+ + Hexadecanoate (n-C16:0)  (cytoplasm)
   Genes: ZJ316_RS13475

170. Lysophospholipase L2 (2-acylglycerophosphoglycerol, n-C16:1) (LPLIPAL2G161), EC 3.1.1.5
   2-Acyl-sn-glycero-3-phosphoglycerol (n-C16:1) + H2O -> Glycerophosphoglycerol + H+ + Hexadecenoate (n-C16:1)  (cytoplasm)
   Genes: ZJ316_RS13475

171. Lysophospholipase L2 (2-acylglycerophosphoglycerol, n-C18:0) (LPLIPAL2G180), EC 3.1.1.5
   2-Acyl-sn-glycero-3-phosphoglycerol (n-C18:0) + H2O -> Glycerophosphoglycerol + H+ + octadecanoate (n-C18:0)  (cytoplasm)
   Genes: ZJ316_RS13475

172. Lysophospholipase L2 (2-acylglycerophosphoglycerol, n-C18:1) (LPLIPAL2G181), EC 3.1.1.5
   2-Acyl-sn-glycero-3-phosphoglycerol (n-C18:1) + H2O -> Glycerophosphoglycerol + H+ + octadecenoate (n-C18:1)  (cytoplasm)
   Genes: ZJ316_RS13475

173. CTP:N-methylethanolamine-phosphate cytidylyltransferase (MEAPCT)
   N-methylethanolaminium phosphate(1-) + CTP + H+ <-> CDP-N-methylethanolamine + Diphosphate  (cytoplasm)
   Genes: C7M33_RS13985 [WP_003645042.1] or ZJ316_RS08660

174. Serine-phosphoethanolamine ethanolaminephosphohydrolase (SERPEAPH)
   H2O + Serine phosphoethanolamine <-> O-phosphonatoethanaminium(1-) + H+ + L-serine  (cytoplasm)
   Genes: WP_043992936.1 or ZJ316_RS14770

175. Phosphoethanolamine Cytidyltransferase (PETHCT), EC 2.7.7.14
   CTP + O-phosphonatoethanaminium(1-) + H+ -> CDP-ethanolamine(1-) + Diphosphate  (cytoplasm)
   Genes: ZJ316_RS07415

176. Alkyl Acylglycerol Phosphoethanolamine Transferase (AGLPET)
   1-alkyl 2-acylglycerol + CDP-ethanolamine(1-) + H+ -> 1-alkyl 2-acylglycerol 3-phosphoethanolamine + CMP + H2O  (cytoplasm)
   Genes: WP_003640859.1 or ZJ316_RS10475

177. CDP-ethanolamine:N-acylsphingosine ethanolaminephosphotransferase (DAGEAPT)
   CDP-ethanolamine(1-) + N-acylsphingosine -> CMP + H+ + Ceramide phosphoethanolamine  (cytoplasm)
   Genes: WP_015379711.1 or WP_003646392.1